# beta-Alanine metabolism - Peribacillus psychrosaccharolyticus
KEGG pathway ppsr00410
Organism: Peribacillus psychrosaccharolyticus (Prokaryotes > Bacteria > Bacilli > Peribacillus)
Derived from the reference map by orthology, which does not show that the pathway is active here.
Class: Metabolism > Metabolism of other amino acids

Pyrimidine degradation, uracil => beta-alanine, thymine => 3-aminoisobutanoate (module M00046, complete in this genome)
1. Uracil <=> 5,6-Dihydrouracil. 5,6-Dihydrouracil + NAD+ <=> Uracil + NADH + H+ (R00977, EC 1.3.1.1). Catalysed by dihydropyrimidine dehydrogenase (NAD+) subunit PreT: I6J18_03510; dihydropyrimidine dehydrogenase (NAD+) subunit PreA: preA (I6J18_03515).
2. 5,6-Dihydrouracil <=> 3-Ureidopropionate. 5,6-Dihydrouracil + H2O <=> 3-Ureidopropionate (R02269, EC 3.5.2.2). Catalysed by dihydropyrimidinase: hydA (I6J18_03520).
3. 3-Ureidopropionate <=> beta-Alanine. 3-Ureidopropionate + H2O <=> beta-Alanine + CO2 + Ammonia (R00905, EC 3.5.1.6). Catalysed by beta-ureidopropionase / N-carbamoyl-L-amino-acid hydrolase: I6J18_01290, I6J18_03505, I6J18_04665.
4. New starting compound: Thymine => (R)-5,6-Dihydrothymine. (R)-5,6-Dihydrothymine + NAD+ <=> Thymine + NADH + H+ (R11026, EC 1.3.1.1). Catalysed by dihydropyrimidine dehydrogenase (NAD+) subunit PreT: I6J18_03510; dihydropyrimidine dehydrogenase (NAD+) subunit PreA: preA.
5. (R)-5,6-Dihydrothymine => (R)-3-Ureidoisobutyrate. (R)-5,6-Dihydrothymine + H2O <=> (R)-3-Ureidoisobutyrate (R03055, EC 3.5.2.2). Catalysed by dihydropyrimidinase: hydA.
6. (R)-3-Ureidoisobutyrate => (R)-3-Amino-2-methylpropanoate. (R)-3-Ureidoisobutyrate + H2O <=> (R)-3-Amino-2-methylpropanoate + CO2 + Ammonia (R04666, EC 3.5.1.6). Catalysed by beta-ureidopropionase / N-carbamoyl-L-amino-acid hydrolase: I6J18_01290, I6J18_03505, I6J18_04665.

Further reactions
- Propanoyl-CoA <=> Propenoyl-CoA. Electron-transferring flavoprotein + Propanoyl-CoA <=> Reduced electron-transferring flavoprotein + Propenoyl-CoA (R04432, EC 1.3.8.1). Catalysed by butyryl-CoA dehydrogenase: I6J18_15455.
- 3-Oxopropanoate => Acetyl-CoA. 3-Oxopropanoate + CoA + NAD+ <=> Acetyl-CoA + CO2 + NADH + H+ (R00705, EC 1.2.1.18, 1.2.1.27). Catalysed by malonate-semialdehyde dehydrogenase (acetylating) / methylmalonate-semialdehyde dehydrogenase: I6J18_03540, I6J18_09000.
- 3-Oxopropanoate => Acetyl-CoA. 3-Oxopropanoate + CoA + NADP+ <=> Acetyl-CoA + CO2 + NADPH + H+ (R00706, EC 1.2.1.18). Catalysed by malonate-semialdehyde dehydrogenase (acetylating) / methylmalonate-semialdehyde dehydrogenase: I6J18_03540, I6J18_09000.
- beta-Alanine => Pantothenate. ATP + (R)-Pantoate + beta-Alanine <=> AMP + Diphosphate + Pantothenate (R02473, EC 6.3.2.1). Catalysed by pantoate--beta-alanine ligase: I6J18_21780.
- L-Aspartate => beta-Alanine. L-Aspartate <=> beta-Alanine + CO2 (R00489, EC 4.1.1.11). Catalysed by aspartate 1-decarboxylase: panD (I6J18_21785).
- 3-Aminopropanal => beta-Alanine. 3-Aminopropanal + NAD+ + H2O <=> beta-Alanine + NADH + H+ (R00904, EC 1.2.1.3). Catalysed by aldehyde dehydrogenase (NAD+): I6J18_08050, I6J18_17600, I6J18_23005.
- 4-Aminobutyraldehyde => 4-Aminobutanoate. 4-Aminobutyraldehyde + NAD+ + H2O <=> 4-Aminobutanoate + NADH + H+ (R02549, EC 1.2.1.3). Catalysed by aldehyde dehydrogenase (NAD+): I6J18_08050, I6J18_17600, I6J18_23005.

Modules complete in this genome
- Pyrimidine degradation, uracil => beta-alanine, thymine => 3-aminoisobutanoate (M00046)
